# Starch and sucrose metabolism - Vibrio breoganii
KEGG pathway vbr00500
Organism: Vibrio breoganii (Prokaryotes > Bacteria > other Gammaproteobacteria > Vibrio)
Projected from a reference pathway through KEGG orthologs, so not all of it need apply to this organism.
Class: Metabolism > Carbohydrate metabolism

[Glycogen biosynthesis, glucose-1P => glycogen/starch (module M00854, complete in this genome)]
Step 1: D-Glucose 1-phosphate => UDP-glucose. UTP + D-Glucose 1-phosphate <=> Diphosphate + UDP-glucose (R00289, EC 2.7.7.9). Catalysed by UTP--glucose-1-phosphate uridylyltransferase: A6E01_11625, A6E01_17485.
Step 2: UDP-glucose => Amylose. Reaction R00292. No gene is listed for this step.
Step 3: From the substrate of step 1: D-Glucose 1-phosphate => ADP-glucose. ATP + D-Glucose 1-phosphate <=> Diphosphate + ADP-glucose (R00948, EC 2.7.7.27). Catalysed by glucose-1-phosphate adenylyltransferase: A6E01_06240, A6E01_16770.
Step 4: ADP-glucose => Amylose. ADP-glucose + Amylose <=> ADP + Amylose (R02421, EC 2.4.1.21). Catalysed by starch synthase: A6E01_05140.
Step 5: Amylose <=> Starch (R02110, EC 2.4.1.18). Catalysed by 1,4-alpha-glucan branching enzyme: A6E01_17205.

[Glycogen degradation, glycogen => glucose-6P (module M00855, complete in this genome)]
Step 1: Starch => D-Glucose 1-phosphate. Starch + Orthophosphate <=> Amylose + D-Glucose 1-phosphate (R02111, EC 2.4.1.1). Catalysed by glycogen phosphorylase: A6E01_17215; 4-alpha-glucanotransferase: A6E01_17210; pullulanase: A6E01_06180, A6E01_12050.
Step 2: D-Glucose 1-phosphate <=> D-Glucose 6-phosphate (R08639, EC 5.4.2.2). Catalysed by phosphoglucomutase: A6E01_09285.

[Further reactions]
* Starch => Maltodextrin. Starch + n H2O <=> (n+1) Maltodextrin (R11261, EC 3.2.1.68). Catalysed by isoamylase: A6E01_13235.
* D-Glucose 6-phosphate <=> D-Fructose 6-phosphate (R00771, EC 5.3.1.9). Catalysed by glucose-6-phosphate isomerase: A6E01_11790.
* alpha,alpha-Trehalose => alpha,alpha'-Trehalose 6-phosphate. alpha,alpha-Trehalose + Protein N(pi)-phospho-L-histidine <=> alpha,alpha'-Trehalose 6-phosphate + Protein histidine (R02780, EC 2.7.1.201). Catalysed by sugar PTS system EIIA component: A6E01_09465.
* Cellobiose => D-Glucose. Cellobiose + H2O <=> 2 D-Glucose (R00306, EC 3.2.1.21). Catalysed by beta-glucosidase: A6E01_04390, A6E01_04570, A6E01_09025, A6E01_13560, A6E01_16055, A6E01_18685.
* 6-Phospho-beta-D-glucosyl-(1,4)-D-glucose => D-Glucose 6-phosphate + D-Glucose. 6-Phospho-beta-D-glucosyl-(1,4)-D-glucose + H2O <=> D-Glucose + D-Glucose 6-phosphate (R00839, EC 3.2.1.86). Catalysed by 6-phospho-beta-glucosidase: A6E01_06000; 6-phospho-beta-glucosidase: A6E01_16650.
* Cellodextrin => Cellobiose + D-Glucose. Cellodextrin + (n-2) H2O <=> (n-2) D-Glucose + Cellobiose (R02887, EC 3.2.1.21). Catalysed by beta-glucosidase: A6E01_04390, A6E01_04570, A6E01_09025, A6E01_13560, A6E01_16055, A6E01_18685.
* Starch <=> Dextrin + Maltose (R02112, EC 3.2.1.1). Catalysed by alpha-amylase: A6E01_14230, A6E01_17130.
* Maltose => D-Glucose. Maltose + H2O <=> 2 D-Glucose (R00028, EC 3.2.1.20). Catalysed by alpha-glucosidase: A6E01_03800.
* Maltose => Maltose 6'-phosphate. Protein N(pi)-phospho-L-histidine + Maltose <=> Protein histidine + Maltose 6'-phosphate (R04111, EC 2.7.1.208). Catalysed by sugar PTS system EIIA component: A6E01_09465.
* Maltose => D-Glucose + Amylose. Amylose + n D-Glucose <=> n Maltose (R05196, EC 2.4.1.25). Catalysed by 4-alpha-glucanotransferase: A6E01_17210.
* Maltodextrin => Maltose. Maltodextrin + H2O <=> Maltose (R11262, EC 3.2.1.1). Catalysed by alpha-amylase: A6E01_14230, A6E01_17130.
* Sucrose => D-Glucose + D-Fructose. Sucrose + H2O <=> D-Fructose + D-Glucose (R00801, EC 3.2.1.20, 3.2.1.26). Catalysed by alpha-glucosidase: A6E01_03800; beta-fructofuranosidase: A6E01_15705.
* D-Fructose => D-Fructose 6-phosphate. ATP + D-Fructose <=> ADP + D-Fructose 6-phosphate (R00760, EC 2.7.1.4). Catalysed by fructokinase: A6E01_15700.
* Sucrose => Sucrose 6-phosphate. Sucrose + Protein N(pi)-phospho-L-histidine <=> Sucrose 6-phosphate + Protein histidine (R00811, EC 2.7.1.211). Catalysed by sucrose PTS system EIIBCA or EIIBC component: A6E01_15695.
* Sucrose 6-phosphate => D-Fructose + D-Glucose 6-phosphate. Sucrose 6-phosphate + H2O <=> D-Fructose + D-Glucose 6-phosphate (R03921, EC 3.2.1.26). Catalysed by beta-fructofuranosidase: A6E01_15705.
* beta-D-Glucoside => D-Glucose. beta-D-Glucoside + H2O <=> D-Glucose + ROH (R03527, EC 3.2.1.21). Catalysed by beta-glucosidase: A6E01_04390, A6E01_04570, A6E01_09025, A6E01_13560, A6E01_16055, A6E01_18685.

[Modules complete in this genome]
* Glycogen degradation, glycogen => glucose-6P (M00855)
* Glycogen biosynthesis, glucose-1P => glycogen/starch (M00854)
